Cytosolic sensors of pathogen-associated DNA

Organism: Canis familiaris
Source: Reactome R-CFA-1834949; GO: positive regulation of type I interferon production (GO:0032481)

Inferred computationally, by protein orthology, from the curated human pathway; names of forms and residue numbers follow that pathway's proteins.

PMID: 23706667, 23706668, 21533068

Part of: Innate Immune System
Contains the pathways:
- Regulation of innate immune responses to cytosolic DNA
- LRR FLII-interacting protein 1 (LRRFIP1) activates type I IFN production
- STING mediated induction of host immune responses
- ZBP1(DAI) mediated induction of type I IFNs
- DEx/H-box helicases activate type I IFN and inflammatory cytokines production

Steps:

Step 1. MRE11 binds cytosolic DNA
Inputs: MRE11 + dsDNA
Outputs: MRE11:dsDNA
Takes place in: cytosol
Where:
  dsDNA = deoxyribonucleic acid
  MRE11:dsDNA = complex of MRE11, dsDNA
PMID: 23388631

Genes (sub-pathways included) (24): A0A8I3NUE4, A0A8I3PFZ3, CHUK, CREBBP, CTNNB1, DDX41, DHX36, DHX9, EP300, IKBKB, IKBKG, IRF3, LOC119877641, MRE11, MYD88, NFKB2, NFKBIA, NFKBIB, NKIRAS1, RELA, RPS27A, STAT6, TRIM21, UBA52